# Pyruvate metabolism - Arcobacter ellisii
KEGG pathway aell00620
Organism: Arcobacter ellisii (Prokaryotes > Bacteria > Campylobacterota > Arcobacter)
Derived from the reference map by orthology, which does not show that the pathway is active here.
Class: Metabolism > Carbohydrate metabolism

Phosphate acetyltransferase-acetate kinase pathway, acetyl-CoA => acetate (module M00579, complete in this genome):
(1) Acetyl-CoA <=> Acetyl phosphate. Acetyl-CoA + Orthophosphate <=> CoA + Acetyl phosphate (R00230, EC 2.3.1.8). Catalysed by phosphate acetyltransferase: pta (AELL_0645), AELL_2682.
(2) Acetyl phosphate <=> Acetate. ATP + Acetate <=> ADP + Acetyl phosphate (R00315, EC 2.7.2.1). Catalysed by acetate kinase: ackA1 (AELL_0644), ackA2 (AELL_0646), ackA3 (AELL_0647).

Further reactions:
- Pyruvate <=> Acetyl-CoA. 2 Reduced ferredoxin + Acetyl-CoA + CO2 + 2 H+ <=> 2 Oxidized ferredoxin + Pyruvate + CoA (R01196, EC 1.2.7.1, 1.2.7.11). Catalysed by pyruvate ferredoxin oxidoreductase alpha subunit: porA (AELL_0208); pyruvate ferredoxin oxidoreductase beta subunit: porB (AELL_0207); pyruvate ferredoxin oxidoreductase delta subunit: porD (AELL_0209); 2-oxoglutarate/2-oxoacid ferredoxin oxidoreductase subunit alpha: oorA (AELL_1002); 2-oxoglutarate/2-oxoacid ferredoxin oxidoreductase subunit beta: oorB (AELL_1001).
- Pyruvate <=> Acetyl-CoA. Pyruvate + CoA + Oxidized flavodoxin <=> Acetyl-CoA + CO2 + Reduced flavodoxin (R10866, EC 1.2.8.1). Catalysed by pyruvate synthase (flavodoxin) subunit A: porA; pyruvate synthase (flavodoxin) subunit B: porB; pyruvate synthase (flavodoxin) subunit C: porG (AELL_0210); pyruvate synthase (flavodoxin) subunit D: porD.
- (S)-Malate <=> Pyruvate + CO2. (S)-Malate + NADP+ <=> Pyruvate + CO2 + NADPH + H+ (R00216, EC 1.1.1.40). Catalysed by malate dehydrogenase (oxaloacetate-decarboxylating)(NADP+): maeA (AELL_1334).
- Oxaloacetate <=> (S)-Malate. (S)-Malate + NAD+ <=> Oxaloacetate + NADH + H+ (R00342, EC 1.1.1.37). Catalysed by malate dehydrogenase: mdh (AELL_1276).
- Phosphoenolpyruvate => Pyruvate. ATP + Pyruvate <=> ADP + Phosphoenolpyruvate (R00200, EC 2.7.1.40). Catalysed by pyruvate kinase: pykF (AELL_0406).
- Acetate <=> Acetyl adenylate. ATP + Acetate <=> Diphosphate + Acetyl adenylate (R00316, EC 6.2.1.1). Catalysed by acetyl-CoA synthetase: AELL_2337.
- Acetyl adenylate <=> Acetyl-CoA. Acetyl adenylate + CoA <=> AMP + Acetyl-CoA (R00236, EC 6.2.1.1). Catalysed by acetyl-CoA synthetase: AELL_2337.
- Acetyl-CoA => (R)-2-Hydroxybutane-1,2,4-tricarboxylate. Acetyl-CoA + H2O + 2-Oxoglutarate <=> (R)-2-Hydroxybutane-1,2,4-tricarboxylate + CoA (R00271, EC 2.3.3.14). Catalysed by homocitrate synthase NifV: nifV (AELL_0053).
- Pyruvate => Oxaloacetate. ATP + Pyruvate + HCO3- <=> ADP + Orthophosphate + Oxaloacetate (R00344, EC 6.4.1.1). Catalysed by pyruvate carboxylase subunit A: pycA (AELL_0755); pyruvate carboxylase subunit B: oadA1 (AELL_0303), oadA2 (AELL_1494).
- Acetyl-CoA => Malonyl-CoA. ATP + Acetyl-CoA + HCO3- <=> ADP + Orthophosphate + Malonyl-CoA (R00742, EC 6.4.1.2). Catalysed by acetyl-CoA carboxylase, biotin carboxylase subunit: accC (AELL_0092); acetyl-CoA carboxylase carboxyl transferase subunit alpha: accA (AELL_2537); acetyl-CoA carboxylase carboxyl transferase subunit beta: accD (AELL_0603); acetyl-CoA carboxylase biotin carboxyl carrier protein: accB (AELL_0091).
- Acetyl-CoA => alpha-Isopropylmalate. alpha-Isopropylmalate + CoA <=> Acetyl-CoA + 3-Methyl-2-oxobutanoic acid + H2O (R01213, EC 2.3.3.13). Catalysed by 2-isopropylmalate synthase: leuA (AELL_0612).
- (R)-Lactate => Pyruvate. (R)-Lactate + Acceptor <=> Pyruvate + Reduced acceptor (R00297, EC 1.1.99.6). Catalysed by D-lactate dehydrogenase: AELL_0080.
- Oxaloacetate <=> Phosphoenolpyruvate. ATP + Oxaloacetate <=> ADP + Phosphoenolpyruvate + CO2 (R00341, EC 4.1.1.49). Catalysed by phosphoenolpyruvate carboxykinase (ATP): pckA (AELL_1496).
- Phosphoenolpyruvate => Pyruvate. Nucleoside triphosphate + Pyruvate <=> NDP + Phosphoenolpyruvate (R02320, EC 2.7.1.40). Catalysed by pyruvate kinase: pykF.
- Oxaloacetate => Pyruvate. Oxaloacetate + 2 Sodium cation <=> Pyruvate + CO2 + 2 Sodium cation (R12212, EC 7.2.4.2). Catalysed by oxaloacetate decarboxylase (Na+ extruding) subunit gamma: oadG1 (AELL_0304), oadG2 (AELL_1493); carboxybiotin decarboxylase: oadB1 (AELL_0302), oadB2 (AELL_1495).
- (S)-Malate <=> Fumarate. (S)-Malate <=> Fumarate + H2O (R01082, EC 4.2.1.2). Catalysed by fumarate hydratase, class I: fumA (AELL_2340).
- Fumarate => Succinate. Quinone + Succinate <=> Hydroquinone + Fumarate (R02164, EC 1.3.5.1). Catalysed by succinate dehydrogenase flavoprotein subunit: frdA (AELL_0450); succinate dehydrogenase iron-sulfur subunit: frdB (AELL_0449); succinate dehydrogenase subunit C: frdC (AELL_0451).
- (S)-Malate <=> Oxaloacetate. (S)-Malate + FAD <=> Oxaloacetate + FADH2 (R01257, EC 1.1.5.4). Catalysed by malate dehydrogenase (quinone): mqo (AELL_0670).
- Acetaldehyde <=> Acetate. Acetaldehyde + NADP+ + H2O <=> Acetate + NADPH + H+ (R00711, EC 1.2.1.-). Catalysed by aldehyde dehydrogenase: aldB (AELL_0513).
- (R)-S-Lactoylglutathione => (R)-Lactate. (R)-S-Lactoylglutathione + H2O <=> Glutathione + (R)-Lactate (R01736, EC 3.1.2.6). Catalysed by hydroxyacylglutathione hydrolase: AELL_1586.

Modules complete in this genome:
- Phosphate acetyltransferase-acetate kinase pathway, acetyl-CoA => acetate (M00579)
- Pyruvate oxidation, pyruvate => acetyl-CoA (M00307)
